Gut microbiome atlas model msp_1240: Ubiquinone and other terpenoid-quinone biosynthesis
Organism: unclassified Holdemanella (metagenomic species pangenome msp_1240)
6 reactions.
The model file names no subsystems; reactions are grouped by the subsystem or pathway that their identifiers have in BiGG, VMH, KEGG or MetaCyc, so a group may be only a fragment of its pathway.

reaction | equation | compartment | EC | gene rule | PMID
L-Tyrosine:2-oxoglutarate aminotransferase | 2-Oxoglutarate + L-Tyrosine <-> L-Glutamate + p-hydroxyphenylpyruvate | cytosol | 2.6.1.1, 2.6.1.1, 2.6.1.9, 2.6.1.5, 2.6.1.57, 2.6.1.9 | - | -
4-Hydroxyphenylpyruvate:oxygen oxidoreductase | O2 + p-hydroxyphenylpyruvate -> CO2 + Homogentisate | cytosol | 1.13.11.27 | - | -
rxn03397 | S-Adenosyl-L-methionine + 2-Octaprenyl-6-methoxy-1,4-benzoquinone -> S-Adenosyl-homocysteine + H+ + 2-Octaprenyl-3-methyl-6-methoxy-1,4-benzoquinone | cytosol | 2.1.1.- | - | -
rxn04674 | S-Adenosyl-L-methionine + Demethylphylloquinone -> S-Adenosyl-homocysteine + H+ + Vitamin K1 | cytosol | 2.1.1.- | - | -
s-adenosylmethione:2-demethylmenaquinol methyltransferase | S-Adenosyl-L-methionine + H+ + 2dmmq7 -> S-Adenosyl-homocysteine + mql7 | cytosol | 2.1.1.- | - | -
2-succinyl-6-hydroxy-2,4-cyclohexadiene-1-carboxylate synthase | 2-Succinyl-5-enolpyruvyl-6-hydroxy-3-cyclohexene-1-carboxylate -> Pyruvate + SHCHC | cytosol | 4.2.99.20 | - | -